Organism: Sphingobacterium deserti. Proteins placed by automatic annotation (unreviewed entries).

Sub-pathway: D-alanine from L-alanine
Step 1 of 1: alanine racemase (EC 5.1.1.1). Genes: DI53_3069 (A0A0B8T2U7)
  L-alanine = D-alanine [RHEA:20249]

Pathway: D-alanine biosynthesis (amino-acid biosynthesis) in Sphingobacterium deserti.
